# Cytoskeleton organisation > actin and tubulin folding > post-CCT Tubulin folding pathway > TFC tubulin folding cofactors

Organism: Marchantia polymorpha
Source: MapMan bin assignment (PLAZA 5.0)

Cytoskeleton organisation > actin and tubulin folding > post-CCT Tubulin folding pathway > TFC tubulin folding cofactors > cofactor (TFC-A) (1):
- Mapoly0038s0031

Cytoskeleton organisation > actin and tubulin folding > post-CCT Tubulin folding pathway > TFC tubulin folding cofactors > cofactor (TFC-B) (1):
- Mapoly0016s0206

Cytoskeleton organisation > actin and tubulin folding > post-CCT Tubulin folding pathway > TFC tubulin folding cofactors > cofactor (TFC-C) (1):
Mapoly0002s0046

Cytoskeleton organisation > actin and tubulin folding > post-CCT Tubulin folding pathway > TFC tubulin folding cofactors > cofactor (TFC-D) (1):
Mapoly0039s0061

Cytoskeleton organisation > actin and tubulin folding > post-CCT Tubulin folding pathway > TFC tubulin folding cofactors > cofactor (TFC-E) (1):
- Mapoly0057s0080

Identifier: 20.3.3.1
Parent bin: Cytoskeleton organisation > actin and tubulin folding > post-CCT Tubulin folding pathway
Child terms with annotated genes: Cytoskeleton organisation > actin and tubulin folding > post-CCT Tubulin folding pathway > TFC tubulin folding cofactors > cofactor (TFC-A) (1); Cytoskeleton organisation > actin and tubulin folding > post-CCT Tubulin folding pathway > TFC tubulin folding cofactors > cofactor (TFC-B) (1); Cytoskeleton organisation > actin and tubulin folding > post-CCT Tubulin folding pathway > TFC tubulin folding cofactors > cofactor (TFC-C) (1); Cytoskeleton organisation > actin and tubulin folding > post-CCT Tubulin folding pathway > TFC tubulin folding cofactors > cofactor (TFC-D) (1); Cytoskeleton organisation > actin and tubulin folding > post-CCT Tubulin folding pathway > TFC tubulin folding cofactors > cofactor (TFC-E) (1)
